L-valine biosynthesis in Leptospira santarosai str. MOR084

Class: Amino-acid biosynthesis. Proteins placed by automatic annotation (unreviewed entries).

Sub-pathway: L-valine from pyruvate
Step 1 of 4: acetolactate synthase (EC 2.2.1.6). Genes: ilvB (LEP1GSC179_1309, A0A0E2BJF4), ilvN (LEP1GSC179_1308, A0A0E2BKK9)
  2 pyruvate + H(+) = (2S)-2-acetolactate + CO2 [RHEA:25249]
Step 2 of 4: ketol-acid reductoisomerase (NADP(+)) (EC 1.1.1.86); ketol-acid reductoisomerase [NAD(P)(+)] (EC 1.1.1.383). Genes: ilvC (LEP1GSC179_3400, A0A0E2BGX0)
  (2R)-2,3-dihydroxy-3-methylbutanoate + NADP(+) = (2S)-2-acetolactate + NADPH + H(+) [RHEA:22068]
  (2R,3R)-2,3-dihydroxy-3-methylpentanoate + NADP(+) = (S)-2-ethyl-2-hydroxy-3-oxobutanoate + NADPH + H(+) [RHEA:13493]
Step 3 of 4: dihydroxy-acid dehydratase (EC 4.2.1.9). Genes: ilvD (LEP1GSC179_4083, A0A0E2BH41)
  (2R,3R)-2,3-dihydroxy-3-methylpentanoate = (S)-3-methyl-2-oxopentanoate + H2O [RHEA:27694]
  (2R)-2,3-dihydroxy-3-methylbutanoate = 3-methyl-2-oxobutanoate + H2O [RHEA:24809]
Step 4 of 4: branched-chain-amino-acid transaminase (EC 2.6.1.42). Genes: ilvE (LEP1GSC179_3532, A0A0E2BHZ2)
  L-isoleucine + 2-oxoglutarate = (S)-3-methyl-2-oxopentanoate + L-glutamate [RHEA:24801]
  L-valine + 2-oxoglutarate = 3-methyl-2-oxobutanoate + L-glutamate [RHEA:24813]
  L-leucine + 2-oxoglutarate = 4-methyl-2-oxopentanoate + L-glutamate [RHEA:18321]
